Organism: Triticum turgidum
Source: MapMan bin assignment (PLAZA 5.0)

Genes assigned to this bin (4):
TRITD2Bv1G163800, TRITD7Bv1G162460, TRITD7Av1G210090, TRITD2Av1G200400

MapMan bin: Protein homeostasis > ubiquitin-proteasome system > membrane-associated protein degradation > inner nuclear membrane-associated protein degradation (INMAD) > substrate-to-CDC48 bridging factor (PUX3/4/5)
Identifier: 19.2.4.5.1
Parent bin: Protein homeostasis > ubiquitin-proteasome system > membrane-associated protein degradation > inner nuclear membrane-associated protein degradation (INMAD)
